A KEGG organism pathway
Organism: Mycobacterium orygis (Prokaryotes > Bacteria > Actinomycetota > Mycobacterium)
The steps and any description are KEGG's general ones. This genome's genes are matched to them by orthology.

Reaction sequence 1:
Step 1: 3-Phospho-D-glycerate => 3-Phosphonooxypyruvate. 3-Phospho-D-glycerate + NAD+ <=> 3-Phosphonooxypyruvate + NADH + H+ (R01513, EC 1.1.1.95). Catalysed by D-3-phosphoglycerate dehydrogenase / 2-oxoglutarate reductase: serA (MO_000775), serA (MO_003134).
Step 2: 3-Phosphonooxypyruvate => O-Phospho-L-serine. O-Phospho-L-serine + 2-Oxoglutarate <=> 3-Phosphonooxypyruvate + L-Glutamate (R04173, EC 2.6.1.52). Catalysed by phosphoserine aminotransferase: serC (MO_000944).
Step 3: O-Phospho-L-serine => L-Serine. O-Phospho-L-serine + H2O <=> L-Serine + Orthophosphate (R00582, EC 3.1.3.3). Catalysed by phosphoserine phosphatase: serB (MO_003187).

Reaction sequence 2:
Step 1: 5-Amino-6-(1-D-ribitylamino)uracil => 5-Amino-5-(4-hydroxybenzyl)-6-(D-ribitylimino)-5,6-dihydrouracil. 5-Amino-6-(1-D-ribitylamino)uracil + L-Tyrosine + S-Adenosyl-L-methionine <=> 5-Amino-5-(4-hydroxybenzyl)-6-(D-ribitylimino)-5,6-dihydrouracil + Iminoglycine + L-Methionine + 5'-Deoxyadenosine (R12161, EC 2.5.1.147). Catalysed by FO synthase: MO_001264.
Step 2: 5-Amino-5-(4-hydroxybenzyl)-6-(D-ribitylimino)-5,6-dihydrouracil => 7,8-Didemethyl-8-hydroxy-5-deazariboflavin. 5-Amino-5-(4-hydroxybenzyl)-6-(D-ribitylimino)-5,6-dihydrouracil + S-Adenosyl-L-methionine <=> 7,8-Didemethyl-8-hydroxy-5-deazariboflavin + Ammonia + L-Methionine + 5'-Deoxyadenosine (R12162, EC 4.3.1.32). Catalysed by FO synthase: MO_001264.
Step 3: New starting compound: (2S)-2-Phospholactate => (2S)-Lactyl-2-diphospho-5'-guanosine. (2S)-2-Phospholactate + GTP <=> (2S)-Lactyl-2-diphospho-5'-guanosine + Diphosphate (R09397, EC 2.7.7.68). Catalysed by 2-phospho-L-lactate/phosphoenolpyruvate guanylyltransferase: cofC (MO_003119).
Step 4: (2S)-Lactyl-2-diphospho-5'-guanosine + 7,8-Didemethyl-8-hydroxy-5-deazariboflavin => Coenzyme F420-0. 7,8-Didemethyl-8-hydroxy-5-deazariboflavin + (2S)-Lactyl-2-diphospho-5'-guanosine <=> Coenzyme F420-0 + GMP (R09398, EC 2.7.8.28). Catalysed by LPPG:FO 2-phospho-L-lactate transferase: cofD (MO_003407).
Step 5: Coenzyme F420-0 => Coenzyme F420-1. Coenzyme F420-0 + GTP + L-Glutamate <=> Coenzyme F420-1 + GDP + Orthophosphate (R09399, EC 6.3.2.31). Catalysed by dehydro coenzyme F420 reductase / coenzyme F420-0:L-glutamate ligase / coenzyme F420-1:gamma-L-glutamate ligase: MO_003408.
Step 6: Coenzyme F420-1 => Coenzyme F420. Coenzyme F420-1 + GTP + L-Glutamate <=> Coenzyme F420 + GDP + Orthophosphate (R09400, EC 6.3.2.34). Catalysed by dehydro coenzyme F420 reductase / coenzyme F420-0:L-glutamate ligase / coenzyme F420-1:gamma-L-glutamate ligase: MO_003408.

Reaction sequence 3 (genes listed for only part of it):
Step 1: D-Ribulose 5-phosphate + Formaldehyde => D-arabino-Hex-3-ulose 6-phosphate. Reaction R05338. No gene is listed for this step.
Step 2: D-arabino-Hex-3-ulose 6-phosphate => D-Fructose 6-phosphate. Reaction R05339. No gene is listed for this step.
Step 3: D-Fructose 6-phosphate => D-Fructose 1,6-bisphosphate. ATP + D-Fructose 6-phosphate <=> ADP + D-Fructose 1,6-bisphosphate (R00756, EC 2.7.1.11). Catalysed by 6-phosphofructokinase 2: MO_002131; ATP-dependent phosphofructokinase / diphosphate-dependent phosphofructokinase: MO_003152.
Step 4: D-Fructose 1,6-bisphosphate <=> D-Glyceraldehyde 3-phosphate. D-Fructose 1,6-bisphosphate <=> Glycerone phosphate + D-Glyceraldehyde 3-phosphate (R01068, EC 4.1.2.13). Catalysed by fructose-bisphosphate aldolase, class II: fbaA (MO_000384).

Further reactions:
- Glycine => L-Serine. 5,10-Methylenetetrahydrofolate + Glycine + H2O <=> Tetrahydrofolate + L-Serine (R00945, EC 2.1.2.1). Catalysed by glycine hydroxymethyltransferase: glyA (MO_000077), glyA (MO_001176).
- 2-Phospho-D-glycerate <=> Phosphoenolpyruvate. 2-Phospho-D-glycerate <=> Phosphoenolpyruvate + H2O (R00658, EC 4.2.1.11). Catalysed by enolase 1/2/3: eno (MO_001099).
- Oxaloacetate => (S)-Malate. (S)-Malate + NAD+ <=> Oxaloacetate + NADH + H+ (R00342, EC 1.1.1.37). Catalysed by malate dehydrogenase: MO_001331.
- Acetate <=> Acetyl phosphate. ATP + Acetate <=> ADP + Acetyl phosphate (R00315, EC 2.7.2.1). Catalysed by acetate kinase: MO_000432.
- Acetyl phosphate <=> Acetyl-CoA. Acetyl-CoA + Orthophosphate <=> CoA + Acetyl phosphate (R00230, EC 2.3.1.8). Catalysed by phosphate acetyltransferase: pta (MO_000431).
- Acetate <=> Acetyl-CoA. ATP + Acetate + CoA <=> AMP + Diphosphate + Acetyl-CoA (R00235, EC 6.2.1.1). Catalysed by acetyl-CoA synthetase: acs (MO_003820).
- (2R)-3-Sulfolactate => 3-Sulfopyruvate. (2R)-3-Sulfolactate + NAD+ <=> 3-Sulfopyruvate + NADH + H+ (R07136, EC 1.1.1.37). Catalysed by malate dehydrogenase: MO_001331.
- D-Fructose 1,6-bisphosphate => D-Fructose 6-phosphate. D-Fructose 1,6-bisphosphate + H2O <=> D-Fructose 6-phosphate + Orthophosphate (R00762, EC 3.1.3.11). Catalysed by fructose-1,6-bisphosphatase II: glpX (MO_001182).
- L-Serine => 5,10-Methylenetetrahydromethanopterin. L-Serine + 5,6,7,8-Tetrahydromethanopterin <=> 5,10-Methylenetetrahydromethanopterin + Glycine + H2O (R09099, EC 2.1.2.1). Catalysed by glycine hydroxymethyltransferase: glyA.
- 2-Phospho-D-glycerate <=> 3-Phospho-D-glycerate (R01518, EC 5.4.2.11). Catalysed by 2,3-bisphosphoglycerate-dependent phosphoglycerate mutase: MO_000517.
- Phosphoenolpyruvate => Enolpyruvoyl-2-diphospho-5'-guanosine. Phosphoenolpyruvate + GTP <=> Enolpyruvoyl-2-diphospho-5'-guanosine + Diphosphate (R12646, EC 2.7.7.105). Catalysed by 2-phospho-L-lactate/phosphoenolpyruvate guanylyltransferase: cofC.
- Enolpyruvoyl-2-diphospho-5'-guanosine + 7,8-Didemethyl-8-hydroxy-5-deazariboflavin => Dehydro coenzyme F420-0. Enolpyruvoyl-2-diphospho-5'-guanosine + 7,8-Didemethyl-8-hydroxy-5-deazariboflavin <=> GMP + Dehydro coenzyme F420-0 (R12648, EC 2.7.8.28). Catalysed by LPPG:FO 2-phospho-L-lactate transferase: cofD.
- Dehydro coenzyme F420-0 => Coenzyme F420-0. Coenzyme F420-0 + FMN <=> Dehydro coenzyme F420-0 + Reduced FMN (R12720, EC 1.3.8.17). Catalysed by dehydro coenzyme F420 reductase / coenzyme F420-0:L-glutamate ligase / coenzyme F420-1:gamma-L-glutamate ligase: MO_003408.
- S-(Hydroxymethyl)glutathione => S-Formylglutathione. S-(Hydroxymethyl)glutathione + NAD+ <=> S-Formylglutathione + NADH + H+ (R06983, EC 1.1.1.284). Catalysed by S-(hydroxymethyl)glutathione dehydrogenase / alcohol dehydrogenase: MO_000816.

Compounds on the reference map, across all species:
CO2; Pyruvate; Acetyl-CoA; Acetate; Oxaloacetate; Glycine; Glyoxylate; Formate; L-Serine; Formaldehyde; Phosphoenolpyruvate; L-Tyrosine; D-Fructose 6-phosphate; Tetrahydrofolate; Glycerone phosphate; D-Glyceraldehyde 3-phosphate; Methanol; 5,10-Methylenetetrahydrofolate; (S)-Malate; Hydroxypyruvate; Glycerone; 3-Phospho-D-glycerate; D-Ribulose 5-phosphate; Methylamine; Acetyl phosphate; D-Xylulose 5-phosphate; CO; D-Glycerate; 2-Oxoadipate; D-Fructose 1,6-bisphosphate; Tyramine; Dimethylamine; Trimethylamine; Sulfoacetaldehyde; 2-Phospho-D-glycerate; Methanofuran; Coenzyme F420; Formylmethanofuran; O-Phospho-L-serine; S-Formylglutathione; N-Methyl-L-glutamate; Reduced coenzyme F420; Trimethylamine N-oxide; 5,6,7,8-Tetrahydromethanopterin; 5-Formyl-5,6,7,8-tetrahydromethanopterin; Methane; 3-Phosphonooxypyruvate; Coenzyme M; 2-(Methylthio)ethanesulfonate; 5,10-Methenyltetrahydromethanopterin; L-Malyl-CoA; 5,10-Methylenetetrahydromethanopterin; 5-Methyl-5,6,7,8-tetrahydromethanopterin; Coenzyme B; 5-Amino-6-(1-D-ribitylamino)uracil; Coenzyme M 7-mercaptoheptanoylthreonine-phosphate heterodisulfide; 3-Sulfopyruvate; D-arabino-Hex-3-ulose 6-phosphate; (2R)-O-Phospho-3-sulfolactate; (2R)-3-Sulfolactate; S-(Hydroxymethyl)glutathione; (R)-(Homo)2-citrate; 2-Oxopimelate; 2-Oxosuberate; 7-Oxoheptanoic acid; 7-Mercaptoheptanoic acid; 7-Mercaptoheptanoylthreonine; (-)-threo-Iso(homo)2-citrate; (R)-(Homo)3-citrate; (-)-threo-Iso(homo)3-citrate; 5-Methyl-H4SPT; Tetrahydrosarcinapterin; Coenzyme F420-3; Coenzyme F420-1; Coenzyme F420-0; 7,8-Didemethyl-8-hydroxy-5-deazariboflavin; (2S)-Lactyl-2-diphospho-5'-guanosine; (2S)-2-Phospholactate; cis-(Homo)2-aconitate; cis-(Homo)3-aconitate; gamma-Glutamyltyramine; (5-Formylfuran-3-yl)methyl phosphate; [5-(Aminomethyl)furan-3-yl]methyl phosphate; [5-(Aminomethyl)furan-3-yl]methyl diphosphate; (4-{4-[2-(gamma-L-Glutamylamino)ethyl]phenoxymethyl}furan-2-yl)methanamine; 5-Amino-5-(4-hydroxybenzyl)-6-(D-ribitylimino)-5,6-dihydrouracil; Dehydro coenzyme F420-0; Enolpyruvoyl-2-diphospho-5'-guanosine

Name of this pathway: Methane metabolism - Mycobacterium orygis
KEGG pathway mory00680
Class: Metabolism > Energy metabolism

Methane is metabolized principally by methanotrophs and methanogens in the global carbon cycle. Methanotrophs consume methane as the only source of carbon, while methanogens produce methane as a metabolic byproduct. Methylotrophs, which are microorganisms that can obtain energy for growth by oxidizing one-carbon compounds, such as methanol and methane, are situated between methanotrophs and methanogens. Methanogens can obtain energy for growth by converting a limited number of substrates to methane under anaerobic conditions. Three types of methanogenic pathways are known: CO2 to methane, methanol to methane, and acetate to methane. Methanogens use 2-mercaptoethanesulfonate (CoM; coenzyme M) as the terminal methyl carrier in methanogenesis and have four enzymes for CoM biosynthesis. Coenzyme B-Coenzyme M heterodisulfide reductase (Hdr), requiring for the final reaction steps of methanogenic pathway, is divided into two types: cytoplasmic HdrABC in most methanogens and membrane-bound HdrED in Methanosarcina species. In methanotrophs and methyltrophs methane is oxidized to form formaldehyde, which is at the diverging point for further oxidation to CO2 for energy source and assimilation for biosynthesis. There are three pathways that convert formaldehyde to C2 or C3 compounds: serine pathway, ribulose monophosphate pathway, and xylulose monophosphate pathway. The first two pathways are found in prokaryotes and the third is found in yeast. As a special case of methylotrophs, various amines can be used as carbon sources in trimethylamine metabolism.

Modules complete in this genome:
- Serine biosynthesis, glycerate-3P => serine (M00020)

Related pathways:
- Glycolysis / Gluconeogenesis; Pentose phosphate pathway; Glycine, serine and threonine metabolism; Lysine biosynthesis; Glyoxylate and dicarboxylate metabolism; Other carbon fixation pathways; Riboflavin metabolism; Folate biosynthesis; Nitrogen metabolism; Sulfur metabolism
